Organism: Actinidia chinensis
Source: MapMan bin assignment (PLAZA 5.0)

Genes assigned to this bin (1):
- Actinidia35080

MapMan bin: Chromatin organisation > nucleosome remodeling > SWR1 chromatin remodeling complex > SWR1/NuA4-complexes shared module > component ARP4
Identifier: 12.4.4.7.1
Parent bin: Chromatin organisation > nucleosome remodeling > SWR1 chromatin remodeling complex > SWR1/NuA4-complexes shared module
